A KEGG organism pathway
Organism: Diaphorobacter ruginosibacter (Prokaryotes > Bacteria > Betaproteobacteria > Diaphorobacter)
The steps and any description are KEGG's general ones. This genome's genes are matched to them by orthology.
Only part of this genome's gene assignments is listed here.

Reaction sequence 1 (genes listed for only part of it):
1) Phosphatidate => CDP-diacylglycerol. Reaction R01799.
2) CDP-diacylglycerol => Phosphatidylserine. CDP-diacylglycerol + L-Serine <=> CMP + Phosphatidylserine (R01800, EC 2.7.8.8). Catalysed by CDP-diacylglycerol---serine O-phosphatidyltransferase: pssA (H9K76_20100).
3) Phosphatidylserine => Phosphatidylethanolamine. Phosphatidylserine <=> Phosphatidylethanolamine + CO2 (R02055, EC 4.1.1.65). Catalysed by phosphatidylserine decarboxylase: psd (H9K76_12860).

Further reactions:
* 1,2-Diacyl-sn-glycerol => Phosphatidate. ATP + 1,2-Diacyl-sn-glycerol <=> ADP + Phosphatidate (R02240, EC 2.7.1.107). Catalysed by diacylglycerol kinase (ATP): H9K76_08940.
* Phosphatidylcholine => 1-Acyl-sn-glycero-3-phosphocholine. Phosphatidylcholine + H2O <=> 1-Acyl-sn-glycero-3-phosphocholine + Fatty acid (R01315, EC 3.1.1.4). Catalysed by phospholipase A1/A2: H9K76_22570.
* Phosphatidylcholine => 2-Acyl-sn-glycero-3-phosphocholine. Phosphatidylcholine + H2O <=> 2-Acyl-sn-glycero-3-phosphocholine + Fatty acid (R01316, EC 3.1.1.32). Catalysed by phospholipase A1/A2: H9K76_22570.
* sn-Glycerol 3-phosphate => 1-Acyl-sn-glycerol 3-phosphate. Acyl phosphate + sn-Glycerol 3-phosphate <=> 1-Acyl-sn-glycerol 3-phosphate + Orthophosphate (R12241, EC 2.3.1.275). Catalysed by acyl phosphate:glycerol-3-phosphate acyltransferase: plsY (H9K76_13260).
* Phosphatidylserine => 2-Acyl-sn-glycero-3-phosphoserine. Phosphatidylserine + H2O <=> 2-Acyl-sn-glycero-3-phosphoserine + Fatty acid (R04034, EC 3.1.1.32). Catalysed by phospholipase A1/A2: H9K76_22570.
* Phosphatidylethanolamine => 1-Acyl-sn-glycero-3-phosphoethanolamine. Phosphatidylethanolamine + H2O <=> 1-Acyl-sn-glycero-3-phosphoethanolamine + Fatty acid (R02053, EC 3.1.1.4). Catalysed by phospholipase A1/A2: H9K76_22570.
* Phosphatidylethanolamine => 2-Acyl-sn-glycero-3-phosphoethanolamine. Phosphatidylethanolamine + H2O <=> 2-Acyl-sn-glycero-3-phosphoethanolamine + Fatty acid (R02054, EC 3.1.1.32). Catalysed by phospholipase A1/A2: H9K76_22570.
* CDP-diacylglycerol => Phosphatidylglycerophosphate. CDP-diacylglycerol + sn-Glycerol 3-phosphate <=> CMP + Phosphatidylglycerophosphate (R01801, EC 2.7.8.5). Catalysed by CDP-diacylglycerol---glycerol-3-phosphate 3-phosphatidyltransferase: pgsA (H9K76_15680).
* Phosphatidylglycerophosphate => Phosphatidylglycerol. Phosphatidylglycerophosphate + H2O <=> Phosphatidylglycerol + Orthophosphate (R02029, EC 3.1.3.27). Catalysed by phosphatidylglycerophosphatase A: H9K76_01665.
* Phosphatidylglycerol => Cardiolipin. 2 Phosphatidylglycerol <=> Cardiolipin + Glycerol (R07390, EC 2.7.8.-). Catalysed by cardiolipin synthase A/B: clsB (H9K76_04985).

The pathway described above: Glycerophospholipid metabolism - Diaphorobacter ruginosibacter
KEGG pathway drg00564
Class: Metabolism > Lipid metabolism

Modules complete in this genome:
* Phosphatidylethanolamine (PE) biosynthesis, PA => PS => PE (M00093)
